Organism: Pseudonocardia petroleophila. Proteins placed by automatic annotation (unreviewed entries).

Other members. Genes: H6H00_04445 (A0A7G7MKE6)

Pathway: protein glycosylation (protein modification) in Pseudonocardia petroleophila.
